One subsystem of EMBL GEMs Mycoplasma buteonis ATCC 51371, a genome-scale metabolic model of Mycoplasma buteonis ATCC 51371: 5 reactions and 2 genes.
The model file names no subsystems; reactions are grouped by the subsystem or pathway that their identifiers have in BiGG, VMH, KEGG or MetaCyc, so a group may be only a fragment of its pathway.

1. Acetate kinase, EC 2.7.2.15
   Acetate + ATP ⇌ Acetyl phosphate + ADP  (cytosol)
   Genes: WP_036452645.1

2. Phosphotransacetylase, EC 2.3.1.8
   Acetyl-CoA + Phosphate ⇌ Acetyl phosphate + Coenzyme A  (cytosol)

3. D-lactate dehydrogenase, EC 1.1.1.28
   D-Lactate + Nicotinamide adenine dinucleotide ⇌ H+ + Nicotinamide adenine dinucleotide - reduced + Pyruvate  (cytosol)
   Genes: WP_036452043.1

4. Sodium transport out via ABC system, EC 3.6.3.15, 3.6.3.7
   ATP [cytosol] + H2O [cytosol] + Sodium [cytosol] → ADP [cytosol] + H+ [cytosol] + Phosphate [cytosol] + Sodium [extracellular space]

5. Succinyl-CoA:acetate CoA transferase, EC 2.8.3.18
   Acetate + Succinyl-CoA ⇌ Acetyl-CoA + Succinate  (cytosol)

Subsystem: Pyruvate metabolism